A KEGG organism pathway
Organism: Pseudomonas asiatica (Prokaryotes > Bacteria > other Gammaproteobacteria > Pseudomonas)
Projected from a reference pathway through KEGG orthologs, so not all of it need apply to this organism.
Only part of this genome's gene assignments is listed here.

[Reactions]
* L-4-Hydroxyphenylglycine + L-Arginine + L-Serine => Nocardicin G. 5 ATP + 3 L-4-Hydroxyphenylglycine + L-Arginine + L-Serine + H2O <=> 5 AMP + 5 Diphosphate + Nocardicin G + L-4-Hydroxyphenylglycyl-L-arginine (R10880). Catalysed by MbtH protein: LG197_21880.
* L-Aspartate => 4-Phospho-L-aspartate. ATP + L-Aspartate <=> ADP + 4-Phospho-L-aspartate (R00480, EC 2.7.2.4). Catalysed by aspartate kinase: LG197_25850.
* Sulfate => Adenylyl sulfate. ATP + Sulfate <=> Diphosphate + Adenylyl sulfate (R00529, EC 2.7.7.4). Catalysed by bifunctional enzyme CysN/CysC: cysN (LG197_00235); sulfate adenylyltransferase subunit 2: cysD (LG197_00240).
* Pyruvate + L-Aspartate 4-semialdehyde => (2S,4S)-4-Hydroxy-2,3,4,5-tetrahydrodipicolinate. L-Aspartate 4-semialdehyde + Pyruvate <=> (2S,4S)-4-Hydroxy-2,3,4,5-tetrahydrodipicolinate + H2O (R10147, EC 4.3.3.7). Catalysed by 4-hydroxy-tetrahydrodipicolinate synthase: LG197_13155, dapA (LG197_16180), dapA (LG197_27075).
* (2S,4S)-4-Hydroxy-2,3,4,5-tetrahydrodipicolinate => 2,3,4,5-Tetrahydrodipicolinate. 2,3,4,5-Tetrahydrodipicolinate + NAD+ + H2O <=> (2S,4S)-4-Hydroxy-2,3,4,5-tetrahydrodipicolinate + NADH + H+ (R04198, EC 1.17.1.8). Catalysed by 4-hydroxy-tetrahydrodipicolinate reductase: dapB (LG197_01165).
* (2S,4S)-4-Hydroxy-2,3,4,5-tetrahydrodipicolinate => 2,3,4,5-Tetrahydrodipicolinate. 2,3,4,5-Tetrahydrodipicolinate + NADP+ + H2O <=> (2S,4S)-4-Hydroxy-2,3,4,5-tetrahydrodipicolinate + NADPH + H+ (R04199, EC 1.17.1.8). Catalysed by 4-hydroxy-tetrahydrodipicolinate reductase: dapB.

[Other genes on the map]
* asd (LG197_12870): aspartate-semialdehyde dehydrogenase [K00133; EC 1.2.1.11]

The pathway described above: Monobactam biosynthesis - Pseudomonas asiatica
KEGG pathway pasi00261
Class: Metabolism > Biosynthesis of other secondary metabolites
